Organism: Mycobacterium haemophilum. Proteins placed by automatic annotation (unreviewed entries).

Sub-pathway: 7,8-dihydroneopterin triphosphate from GTP
Step 1 of 1: GTP cyclohydrolase I (EC 3.5.4.16). Genes: folE (ABH38_18005, A0A0I9YJW9)
  GTP + H2O = 7,8-dihydroneopterin 3'-triphosphate + formate + H(+) [RHEA:17473]

Pathway: 7,8-dihydroneopterin triphosphate biosynthesis (cofactor biosynthesis) in Mycobacterium haemophilum.
